A KEGG organism pathway
Organism: Lactiplantibacillus paraplantarum (Prokaryotes > Bacteria > Bacilli > Lactiplantibacillus)
Derived from the reference map by orthology, which does not show that the pathway is active here.

## Reactions
Chloroacetic acid => Glycolate. Chloroacetic acid + H2O <=> Glycolate + Hydrochloric acid (R05287, EC 3.8.1.2). Catalysed by 2-haloacid dehalogenase: ASU28_02775.
trans-3-Chloro-2-propene-1-ol => trans-3-Chloroallyl aldehyde. trans-3-Chloro-2-propene-1-ol + NAD+ <=> trans-3-Chloroallyl aldehyde + NADH + H+ (R05233, EC 1.1.1.1). Catalysed by acetaldehyde dehydrogenase / alcohol dehydrogenase: ASU28_03785, ASU28_14420.
cis-3-Chloro-2-propene-1-ol => cis-3-Chloroallyl aldehyde. cis-3-Chloro-2-propene-1-ol + NAD+ <=> cis-3-Chloroallyl aldehyde + NADH + H+ (R05234, EC 1.1.1.1). Catalysed by acetaldehyde dehydrogenase / alcohol dehydrogenase: ASU28_03785, ASU28_14420.

Name of this pathway: Chloroalkane and chloroalkene degradation - Lactiplantibacillus paraplantarum
KEGG pathway lpx00625
Class: Metabolism > Xenobiotics biodegradation and metabolism
